# Amino acid metabolism > biosynthesis > aspartate family > aspartate-derived amino acids > methionine > salvage pathway

Organism: Eragrostis curvula
Source: MapMan bin assignment (PLAZA 5.0)

Amino acid metabolism > biosynthesis > aspartate family > aspartate-derived amino acids > methionine > salvage pathway > methylthioadenosine nucleosidase (MTN) (2):
EJB05_46712, EJB05_46690

Amino acid metabolism > biosynthesis > aspartate family > aspartate-derived amino acids > methionine > salvage pathway > methylthioribose kinase (MTK) (2):
EJB05_40084, EJB05_40083

Amino acid metabolism > biosynthesis > aspartate family > aspartate-derived amino acids > methionine > salvage pathway > methylthioribose-1-phosphate isomerase (MTI) (2):
EJB05_28346, EJB05_28347

Amino acid metabolism > biosynthesis > aspartate family > aspartate-derived amino acids > methionine > salvage pathway > trifunctional methylthioribulose-1-phosphate dehydratase/enolase/phosphatase (DEP) (6):
EJB05_27947, EJB05_27948, EJB05_32053, EJB05_50648, EJB05_50649, EJB05_56563

Amino acid metabolism > biosynthesis > aspartate family > aspartate-derived amino acids > methionine > salvage pathway > acireductone dioxygenase (ARD) (6):
EJB05_37119, EJB05_50884, EJB05_55457, EJB05_22801, EJB05_07941, EJB05_39424

Identifier: 4.1.2.2.6.4
Parent bin: Amino acid metabolism > biosynthesis > aspartate family > aspartate-derived amino acids > methionine
Child terms with annotated genes: Amino acid metabolism > biosynthesis > aspartate family > aspartate-derived amino acids > methionine > salvage pathway > methylthioadenosine nucleosidase (MTN) (2); Amino acid metabolism > biosynthesis > aspartate family > aspartate-derived amino acids > methionine > salvage pathway > methylthioribose kinase (MTK) (2); Amino acid metabolism > biosynthesis > aspartate family > aspartate-derived amino acids > methionine > salvage pathway > methylthioribose-1-phosphate isomerase (MTI) (2); Amino acid metabolism > biosynthesis > aspartate family > aspartate-derived amino acids > methionine > salvage pathway > trifunctional methylthioribulose-1-phosphate dehydratase/enolase/phosphatase (DEP) (6); Amino acid metabolism > biosynthesis > aspartate family > aspartate-derived amino acids > methionine > salvage pathway > acireductone dioxygenase (ARD) (6)
